D-alanine biosynthesis in Gillisella taibaishanensis

Class: Amino-acid biosynthesis. Proteins placed by automatic annotation (unreviewed entries).

Sub-pathway: D-alanine from L-alanine
Step 1 of 1: alanine racemase (EC 5.1.1.1). Genes: BJF91_04160 (A0A1Q8ZZK2), BJF91_16355 (A0A1Q9A9V4)
  L-alanine = D-alanine [RHEA:20249]
